NAD biosynthesis in Thiomicrorhabdus indica 13-15A

Genome GCF_004293625.1 (Gammaproteobacteria); 6 of 9 orthologous groups present.

- NadB, Aspartate oxidase (COG0029; EC 1.4.3.16): D9T12_RS05535 (WP_130538540.1, 543 aa)
  L-aspartate + O2 = iminosuccinate + H2O2
- NadA, Quinolinate synthase (COG0379; EC 2.5.1.72): D9T12_RS07280 (WP_130537552.1, 360 aa)
  iminosuccinate + dihydroxyacetone phosphate = quinolinate + phosphate + 2 H2O + H(+)
- NadC, Nicotinate-nucleotide pyrophosphorylase (COG0157; EC 2.4.2.19): D9T12_RS06930 (WP_130537488.1, 280 aa), D9T12_RS09805 (WP_130538003.1, 282 aa)
  nicotinate beta-D-ribonucleotide + CO2 + diphosphate = quinolinate + 5-phospho-alpha-D-ribose 1-diphosphate + 2 H(+)
- NadD, Nicotinate mononucleotide adenylyltransferase (COG1057; EC 2.7.7.18): D9T12_RS09915 (WP_130538022.1, 217 aa)
  nicotinate beta-D-ribonucleotide + ATP + H(+) = deamido-NAD(+) + diphosphate
- NadE, NAD+ synthase (COG0171; EC 6.3.1.5): D9T12_RS06955 (WP_130537492.1, 542 aa)
  deamido-NAD(+) + NH4(+) + ATP = AMP + diphosphate + NAD(+) + H(+)
- PncC, Nicotinamide mononucleotide deamidase (COG1546; EC 3.5.1.42): D9T12_RS08960 (WP_240693160.1, 160 aa)
  beta-nicotinamide D-ribonucleotide + H2O = nicotinate beta-D-ribonucleotide + NH4(+)
Not found in this genome: PncB (COG1488), NadR (COG1056), NadR3 (COG3172)
